Organism: Pseudidiomarina donghaiensis. Proteins placed by automatic annotation (unreviewed entries).

Sub-pathway: protein N(6)-(lipoyl)lysine from octanoyl-[acyl-carrier-protein]
Step 1 of 2: lipoyl(octanoyl) transferase (EC 2.3.1.181). Genes: lipB (CWE24_03325, A0A432XLH7)
  octanoyl-[ACP] + L-lysyl-[protein] = N(6)-octanoyl-L-lysyl-[protein] + holo-[ACP] + H(+) [RHEA:17665]
Step 2 of 2: lipoyl synthase (EC 2.8.1.8). Genes: lipA (CWE24_03320, A0A432XLF8)
  [[Fe-S] cluster scaffold protein carrying a second [4Fe-4S](2+) cluster] + N(6)-octanoyl-L-lysyl-[protein] + 2 oxidized [2Fe-2S]-[ferredoxin] + 2 S-adenosyl-L-methionine + 4 H(+) = [[Fe-S] cluster scaffold protein] + N(6)-[(R)-dihydrolipoyl]-L-lysyl-[protein] + 4 Fe(3+) + 2 hydrogen sulfide + 2 5'-deoxyadenosine + 2 L-methionine + 2 reduced [2Fe-2S]-[ferredoxin] [RHEA:16585]

Pathway: protein lipoylation via endogenous pathway (protein modification) in Pseudidiomarina donghaiensis.
